2015348.3 (emmamglass/ProbioticsAndWomensHealth): Tropane, piperidine and pyridine alkaloid biosynthesis
Organism: Burkholderia aenigmatica
3 reactions and 2 genes.
The model file names no subsystems; reactions are grouped by the subsystem or pathway that their identifiers have in BiGG, VMH, KEGG or MetaCyc, so a group may be only a fragment of its pathway.
Gene identifiers with a prefix, such as lrz:BJI69_05215, appear to be sequence matches in KEGG and can belong to other species.

1. pseudotropine:NADP+ 3-oxidoreductase, EC 1.1.1.206
   Tropine + NADP ⇌ Tropinone + NADPH + H+  (cytosol)
   Genes: lrz:BJI69_05215

2. (S)-2-Amino-6-Oxohexanoate Hydro-Lyase (Spontaneous), EC 1.4.1.18
   delta1-Piperideine-6-L-carboxylate + H2O + H+ ⇌ 2-Aminoadipate 6-semialdehyde  (cytosol)
   Genes: mhd:Marky_0168

3. L-Lysine:NAD+ 6-oxidoreductase (deaminating), EC 1.4.1.18
   H2O + NAD + L-Lysine ⇌ Allysine + NADH + NH3 + H+  (cytosol)
   Genes: mhd:Marky_0168